# Biosynthesis of various plant secondary metabolites - Streptococcus toyakuensis
KEGG pathway stoy00999
Organism: Streptococcus toyakuensis (Prokaryotes > Bacteria > Bacilli > Streptococcus)
The steps and any description are KEGG's general ones. This genome's genes are matched to them by orthology.
Class: Metabolism > Biosynthesis of other secondary metabolites

## Reactions
  L-Methionine => S-Adenosyl-L-methionine. Orthophosphate + Diphosphate + S-Adenosyl-L-methionine <=> ATP + L-Methionine + H2O (R00177, EC 2.5.1.6). Catalysed by S-adenosylmethionine synthetase: metK (STYK_13520).
